A KEGG organism pathway
Organism: Actinoplanes missouriensis (Prokaryotes > Bacteria > Actinomycetota > Actinoplanes)
Genes are placed on KEGG's reference pathway by orthology. The organism may not use every step.

## Reaction sequence 1 (genes listed for only part of it)
1) p-Xylene => 4-Methylbenzyl alcohol. Reaction R05288. No gene is listed for this step.
2) 4-Methylbenzyl alcohol => p-Tolualdehyde. 4-Methylbenzyl alcohol + NAD+ <=> p-Tolualdehyde + NADH + H+ (R05282, EC 1.1.1.90). Catalysed by aryl-alcohol dehydrogenase: AMIS_23030.
3) p-Tolualdehyde => Toluate. p-Tolualdehyde + NADP+ + H2O <=> Toluate + NADPH + H+ (R05289, EC 1.2.1.28). Catalysed by benzaldehyde dehydrogenase (NAD): AMIS_56140.
4) New starting compound: o-Xylene => 2-Methylbenzyl alcohol. Reaction R05442. No gene is listed for this step.
5) 2-Methylbenzyl alcohol => 2-Methylbenzaldehyde. 2-Methylbenzyl alcohol + NAD+ <=> 2-Methylbenzaldehyde + NADH + H+ (R05348, EC 1.1.1.90). Catalysed by aryl-alcohol dehydrogenase: AMIS_23030.
6) 2-Methylbenzaldehyde => o-Toluate. 2-Methylbenzaldehyde + NADP+ + H2O <=> o-Toluate + NADPH + H+ (R05663, EC 1.2.1.28). Catalysed by benzaldehyde dehydrogenase (NAD): AMIS_56140.
7) New starting compound: m-Xylene => 3-Methylbenzyl alcohol. Reaction R05443. No gene is listed for this step.
8) 3-Methylbenzyl alcohol => 3-Methylbenzaldehyde. 3-Methylbenzyl alcohol + NAD+ <=> 3-Methylbenzaldehyde + NADH + H+ (R05347, EC 1.1.1.90). Catalysed by aryl-alcohol dehydrogenase: AMIS_23030.
9) 3-Methylbenzaldehyde => m-Methylbenzoate. 3-Methylbenzaldehyde + NADP+ + H2O <=> m-Methylbenzoate + NADPH + H+ (R05664, EC 1.2.1.28). Catalysed by benzaldehyde dehydrogenase (NAD): AMIS_56140.

## Further reactions
  2-Hydroxy-2,4-pentadienoate => 4-Hydroxy-2-oxopentanoate. 2-Hydroxy-2,4-pentadienoate + H2O <=> 4-Hydroxy-2-oxopentanoate (R02601, EC 4.2.1.80). Catalysed by 2-keto-4-pentenoate hydratase: AMIS_19120.
  4-Hydroxy-2-oxopentanoate => Pyruvate + Acetaldehyde. Acetaldehyde + Pyruvate <=> 4-Hydroxy-2-oxopentanoate (R00750, EC 4.1.3.39). Catalysed by 4-hydroxy 2-oxovalerate aldolase: AMIS_19100.
  Acetaldehyde <=> Acetyl-CoA. Acetaldehyde + CoA + NAD+ <=> Acetyl-CoA + NADH + H+ (R00228, EC 1.2.1.10). Catalysed by acetaldehyde dehydrogenase: AMIS_19110.

This pathway is Xylene degradation - Actinoplanes missouriensis.
KEGG pathway ams00622
Class: Metabolism > Xenobiotics biodegradation and metabolism
